Cellulose degradation in Aspergillus saccharolyticus JOP 1030-1

Class: Glycan metabolism. Proteins placed by automatic annotation (unreviewed entries).

Other members. Genes: BP01DRAFT_358725 (A0A318Z7A8), BP01DRAFT_306726 (A0A318Z8G3), BP01DRAFT_383948 (A0A318ZA56), BP01DRAFT_374409 (A0A318ZBK0)
